Glycine, serine, alanine, and threonine metabolism in Veillonella denticariosi JCM 15641
Subsystem of AGORA2 Veillonella denticariosi JCM 15641, a genome-scale metabolic model of Veillonella denticariosi JCM 15641, version 2.01. It holds 10 reactions and 10 genes.

1. aspartate kinase, irreversible
   L-aspartate + ATP -> 4-Phospho-L-aspartate + ADP  (cytosol)
   Genes: VEHSUH05_RS08025

2. aspartate-semialdehyde dehydrogenase, EC 1.2.1.11
   L-Aspartate 4-semialdehyde + NADP+ + phosphate <-> 4-Phospho-L-aspartate + H+ + NADPH  (cytosol)
   Genes: VEHSUH05_RS07070
   MetaNetX MNXR832

3. glycine-cleavage complex, EC 1.8.1.4
   Dihydrolipolprotein + NAD+ -> H+ + Lipoylprotein + NADH  (cytosol)
   Genes: VEHSUH05_RS02090
   MetaNetX MNXR2572

4. Glycine Hydroxymethyltransferase, Reversible, EC 2.1.2.1
   L-serine + 5,6,7,8-Tetrahydrofolate <-> Glycine + H2O + 5,10-Methylenetetrahydrofolate  (cytosol)
   Genes: VEHSUH05_RS07845
   Rhea 15484; KEGG R00945; MetaNetX MNXR100142

5. homoserine dehydrogenase (NADH), EC 1.1.1.3
   L-homoserine + NAD+ <-> L-Aspartate 4-semialdehyde + H+ + NADH  (cytosol)
   Genes: VEHSUH05_RS06920
   MetaNetX MNXR3044

6. homoserine dehydrogenase (NADPH), EC 1.1.1.3
   L-homoserine + NADP+ <-> L-Aspartate 4-semialdehyde + H+ + NADPH  (cytosol)
   Genes: VEHSUH05_RS06920
   MetaNetX MNXR3045

7. homoserine kinase, EC 2.7.1.39
   ATP + L-homoserine -> ADP + H+ + O-phosphonato-L-homoserine(2-)  (cytosol)
   Genes: VEHSUH05_RS06925
   Rhea 13988; KEGG R01771; MetaNetX MNXR100737

8. Threonine Synthase, EC 4.2.3.1
   H2O + O-phosphonato-L-homoserine(2-) -> phosphate + L-threonine  (cytosol)
   Genes: VEHSUH05_RS08810
   KEGG R01466; MetaNetX MNXR104846

9. L-Threonine Deaminase, EC 4.3.1.19
   L-threonine -> 2-Oxobutanoate + Ammonium  (cytosol)
   Genes: VEHSUH05_RS02655
   KEGG R00996; MetaNetX MNXR104714

10. 3-Phospho-D-glycerateNAD+ 2-oxidoreductase, EC 1.1.1.95
   3-Phospho-D-glycerate + NAD+ <-> 3-phosphonatooxypyruvate(3-) + H+ + NADH  (cytosol)
   Genes: VEHSUH05_RS08785 or VEHSUH05_RS01185
   MetaNetX MNXR4184

Genes: VEHSUH05_RS07070, VEHSUH05_RS08025, VEHSUH05_RS02090, VEHSUH05_RS07845, VEHSUH05_RS06920, VEHSUH05_RS06925, VEHSUH05_RS08785, VEHSUH05_RS01185, VEHSUH05_RS02655, VEHSUH05_RS08810